Gluconeogenesis in Nitrolancea hollandica Lb

Class: Carbohydrate biosynthesis. Proteins placed by automatic annotation (unreviewed entries).

Member: pyruvate, water dikinase (EC 2.7.9.2). Genes: ppsA (NITHO_3830011, I4EJ60)
  pyruvate + ATP + H2O = phosphoenolpyruvate + AMP + phosphate + 2 H(+) [RHEA:11364]
Member: triose-phosphate isomerase (EC 5.3.1.1). Genes: tpiA (NITHO_1830002, I4EEF8)
  D-glyceraldehyde 3-phosphate = dihydroxyacetone phosphate [RHEA:18585]
Member: phosphoenolpyruvate carboxykinase (ATP) (EC 4.1.1.49). Genes: pckA (NITHO_1030007, I4ECE1)
  oxaloacetate + ATP = phosphoenolpyruvate + ADP + CO2 [RHEA:18617]
